Redox homeostasis > glutathione-based redox regulation > glutathione biosynthesis > glutathione synthetase (GS)
Marchantia polymorpha, MapMan bin assignment (MapMan store resource 538)

Identifier: 10.3.1.2
Parent bin: Redox homeostasis > glutathione-based redox regulation > glutathione biosynthesis

Genes assigned to this bin (1):
- mapoly0002s0041
